Lipoprotein biosynthesis (signal peptide cleavage) in Pigmentiphaga aceris

Class: Protein modification. Proteins placed by automatic annotation (unreviewed entries).

Other members. Genes: lspA (FXN63_16655, A0A5C0B090)
